A KEGG organism pathway
Organism: Umezawaea sp. Da 62-37 (Prokaryotes > Bacteria > Actinomycetota > Umezawaea)
Projected from a reference pathway through KEGG orthologs, so not all of it need apply to this organism.

Reactions
L-Tyrosine <=> 3-(4-Hydroxyphenyl)pyruvate. L-Tyrosine + 2-Oxoglutarate <=> 3-(4-Hydroxyphenyl)pyruvate + L-Glutamate (R00734, EC 2.6.1.1, 2.6.1.9). Catalysed by aspartate aminotransferase: RM788_22400; histidinol-phosphate aminotransferase: RM788_02100, RM788_02135, RM788_15645, hisC (RM788_26125), cobC (RM788_30500).
Prephenate => 3-(4-Hydroxyphenyl)pyruvate. Prephenate + NAD+ <=> 3-(4-Hydroxyphenyl)pyruvate + CO2 + NADH + H+ (R01728, EC 1.3.1.12). Catalysed by prephenate dehydrogenase: RM788_26260.

The pathway described above: Novobiocin biosynthesis - Umezawaea sp. Da 62-37
KEGG pathway ume00401
Class: Metabolism > Biosynthesis of other secondary metabolites
